Benzoate degradation (catBCIJFD Operon activation) (SMP0535251)

Organism: Bacteroides fragilis NCTC 9343
Category: Metabolite Pathway / Metabolic
Propagated by homology from SMP0290490

Description:
The benzoate degradation pathway involves the conversion of benzoate into intermediates that can enter central metabolic pathways such as the TCA cycle. This process is mediated by the catBCIJFD operon, which encodes enzymes responsible for the ortho-cleavage pathway of catechol, a key intermediate in benzoate catabolism. The catBCIJFD operon is made up of 6 genes (catB, catC, catI, catJ, catF and catD). It is regulated by two genes outside of the operon - CatM and an adjacent gene, benM, which encode LysR-type transcriptional regulators that can act both as activators and repressors of the catBCIJFD operon. cis,cis-muconate (CCM), produced from catechol ring cleavage, interacts with the LysR-type transcriptional regulator, to activate expression catBCIJFD operon. catB encodes Muconate cycloisomerase 1, an enzyme that converts cis,cis-muconate (a product of catechol cleavage) into muconolactone, catC encodes Muconolactone Delta-isomerase, which converts muconolactone into beta-ketoadipate enol-lactone, catD encodes β-ketoadipate enol-lactone hydrolase II also referred to as 3-oxoadipate enol-lactonase 2, which catalyzes the formation of beta-ketoadipate from beta-ketoadipate enol-lactone, catI and catJ encode 3-oxoadipate CoA-transferase subunit A and 3-oxoadipate CoA-transferase subunit B, which catalyze conversion of beta-ketoadipate to beta-ketoadipyl-CoA and lastly, catF encodes Beta-ketoadipyl-CoA thiolase, which converts beta-ketoadipyl-CoA into Succinyl-CoA and Acetyl-CoA which can then enter the TCA cycle.

Genes in the diagram:
catB, catC, catI, catJ, catF, catD

Compounds and other labels in the diagram:
3-Oxoadipyl-CoA; Acetyl-CoA; Catechol; cis,cis-Muconic acid; Coenzyme A; Hydrogen Ion; Oxygen; Promoter; Succinic acid; Succinyl-CoA; Water